Chorismate biosynthesis in Deinococcus aerius

Class: Metabolic intermediate biosynthesis. Proteins placed by automatic annotation (unreviewed entries).

Sub-pathway: chorismate from D-erythrose 4-phosphate and phosphoenolpyruvate
Step 1 of 7: 3-deoxy-7-phosphoheptulonate synthase (EC 2.5.1.54). Genes: DAERI_150024 (A0A2I9D9E9)
  D-erythrose 4-phosphate + phosphoenolpyruvate + H2O = 7-phospho-2-dehydro-3-deoxy-D-arabino-heptonate + phosphate [RHEA:14717]
Step 2 of 7: 3-dehydroquinate synthase (EC 4.2.3.4). Genes: aroB (DAERI_030302, A0A2I9D3H7)
  7-phospho-2-dehydro-3-deoxy-D-arabino-heptonate = 3-dehydroquinate + phosphate [RHEA:21968]
Step 3 of 7: 3-dehydroquinate dehydratase (EC 4.2.1.10). Genes: aroQ (DAERI_030304, A0A2I9DG96)
  3-dehydroquinate = 3-dehydroshikimate + H2O [RHEA:21096]
Step 4 of 7: shikimate dehydrogenase (NADP(+)) (EC 1.1.1.25). Genes: aroE (DAERI_030108, A0A2I9CT76)
  shikimate + NADP(+) = 3-dehydroshikimate + NADPH + H(+) [RHEA:17737]
Step 5 of 7: shikimate kinase (EC 2.7.1.71). Genes: aroK (DAERI_030301, A0A2I9DWY4)
  shikimate + ATP = 3-phosphoshikimate + ADP + H(+) [RHEA:13121]
Step 6 of 7: 3-phosphoshikimate 1-carboxyvinyltransferase (EC 2.5.1.19). Genes: aroA (DAERI_170022, A0A2I9CZT2)
  3-phosphoshikimate + phosphoenolpyruvate = 5-O-(1-carboxyvinyl)-3-phosphoshikimate + phosphate [RHEA:21256]
Step 7 of 7: chorismate synthase (EC 4.2.3.5). Genes: aroC (DAERI_030300, A0A2I9CTM7)
  5-O-(1-carboxyvinyl)-3-phosphoshikimate = chorismate + phosphate [RHEA:21020]
